Pathway: Folate biosynthesis - Saprolegnia parasitica
KEGG pathway spar00790
Organism: Saprolegnia parasitica (Eukaryotes > Protists > Stramenopiles > Oomycetes)
Genes are placed on KEGG's reference pathway by orthology. The organism may not use every step.
Class: Metabolism > Metabolism of cofactors and vitamins

Tetrahydrofolate biosynthesis, mediated by PTPS, GTP => THF (module M00841, complete in this genome):
Step 1: GTP => Formamidopyrimidine nucleoside triphosphate. GTP + H2O <=> Formamidopyrimidine nucleoside triphosphate (R00428, EC 3.5.4.16). Catalysed by GTP cyclohydrolase IA: SPRG_07033.
Step 2: Formamidopyrimidine nucleoside triphosphate => 2,5-Diaminopyrimidine nucleoside triphosphate. Formamidopyrimidine nucleoside triphosphate + H2O <=> 2,5-Diaminopyrimidine nucleoside triphosphate + Formate (R05046, EC 3.5.4.16). Catalysed by GTP cyclohydrolase IA: SPRG_07033.
Step 3: 2,5-Diaminopyrimidine nucleoside triphosphate <=> 2,5-Diamino-6-(5'-triphosphoryl-3',4'-trihydroxy-2'-oxopentyl)-amino-4-oxopyrimidine (R05048, EC 3.5.4.16). Catalysed by GTP cyclohydrolase IA: SPRG_07033.
Step 4: 2,5-Diamino-6-(5'-triphosphoryl-3',4'-trihydroxy-2'-oxopentyl)-amino-4-oxopyrimidine => 7,8-Dihydroneopterin 3'-triphosphate. 7,8-Dihydroneopterin 3'-triphosphate + H2O <=> 2,5-Diamino-6-(5'-triphosphoryl-3',4'-trihydroxy-2'-oxopentyl)-amino-4-oxopyrimidine (R04639, EC 3.5.4.16). Catalysed by GTP cyclohydrolase IA: SPRG_07033.
Step 5: 7,8-Dihydroneopterin 3'-triphosphate => 6-(Hydroxymethyl)-7,8-dihydropterin. 7,8-Dihydroneopterin 3'-triphosphate <=> 6-(Hydroxymethyl)-7,8-dihydropterin + Glycolaldehyde triphosphate (R11719, EC 4.1.2.60). Catalysed by dihydroneopterin triphosphate aldolase (PTPS-III) / 6-pyruvoyltetrahydropterin synthase: SPRG_04534.
Step 6: 6-(Hydroxymethyl)-7,8-dihydropterin => 6-Hydroxymethyl-7,8-dihydropterin diphosphate. ATP + 6-(Hydroxymethyl)-7,8-dihydropterin <=> AMP + 6-Hydroxymethyl-7,8-dihydropterin diphosphate (R03503, EC 2.7.6.3). Catalysed by 2-amino-4-hydroxy-6-hydroxymethyldihydropteridine diphosphokinase / dihydropteroate synthase: SPRG_19504.
Step 7: 6-Hydroxymethyl-7,8-dihydropterin diphosphate => Dihydropteroate. 6-Hydroxymethyl-7,8-dihydropterin diphosphate + 4-Aminobenzoate <=> Diphosphate + Dihydropteroate (R03067, EC 2.5.1.15). Catalysed by 2-amino-4-hydroxy-6-hydroxymethyldihydropteridine diphosphokinase / dihydropteroate synthase: SPRG_19504.
Alternative to steps 6-7: 6-(Hydroxymethyl)-7,8-dihydropterin => Dihydropteroate. 6-(Hydroxymethyl)-7,8-dihydropterin + 4-Aminobenzoate <=> Dihydropteroate + H2O (R03066, EC 2.5.1.15). Catalysed by 2-amino-4-hydroxy-6-hydroxymethyldihydropteridine diphosphokinase / dihydropteroate synthase: SPRG_19504.
Step 8: Dihydropteroate => Dihydrofolate. ATP + Dihydropteroate + L-Glutamate <=> ADP + Orthophosphate + Dihydrofolate (R02237, EC 6.3.2.12, 6.3.2.17). Catalysed by folylpolyglutamate synthase: SPRG_19385; dihydrofolate synthase / folylpolyglutamate synthase: SPRG_02599.
Step 9: Dihydrofolate <=> Tetrahydrofolate. Tetrahydrofolate + NAD+ <=> Dihydrofolate + NADH + H+ (R00936, EC 1.5.1.3). Catalysed by dihydrofolate reductase / thymidylate synthase: SPRG_06761. Alternatively: Tetrahydrofolate + NADP+ <=> Dihydrofolate + NADPH + H+ (R00939, EC 1.5.1.3). Catalysed by dihydrofolate reductase / thymidylate synthase: SPRG_06761.

Tetrahydrobiopterin biosynthesis, GTP => BH4 (module M00842, partly present):
Step 1: GTP => Formamidopyrimidine nucleoside triphosphate. Reaction R00428 (SPRG_07033), as in step 1 of module M00841.
Step 2: Formamidopyrimidine nucleoside triphosphate => 2,5-Diaminopyrimidine nucleoside triphosphate. Reaction R05046 (SPRG_07033), as in step 2 of module M00841.
Step 3: 2,5-Diaminopyrimidine nucleoside triphosphate => 2,5-Diamino-6-(5'-triphosphoryl-3',4'-trihydroxy-2'-oxopentyl)-amino-4-oxopyrimidine. Reaction R05048 (SPRG_07033), as in step 3 of module M00841.
Step 4: 2,5-Diamino-6-(5'-triphosphoryl-3',4'-trihydroxy-2'-oxopentyl)-amino-4-oxopyrimidine => 7,8-Dihydroneopterin 3'-triphosphate. Reaction R04639 (SPRG_07033), as in step 4 of module M00841.
Step 5: 7,8-Dihydroneopterin 3'-triphosphate => 6-Pyruvoyltetrahydropterin. 7,8-Dihydroneopterin 3'-triphosphate <=> 6-Pyruvoyltetrahydropterin + Triphosphate (R04286, EC 4.2.3.12). Catalysed by dihydroneopterin triphosphate aldolase (PTPS-III) / 6-pyruvoyltetrahydropterin synthase: SPRG_04534.
Step 6: 6-Pyruvoyltetrahydropterin => Tetrahydrobiopterin. Tetrahydrobiopterin + 2 NADP+ <=> 6-Pyruvoyltetrahydropterin + 2 NADPH + 2 H+ (R08208, EC 1.1.1.153). Catalysed by sepiapterin reductase: SPRG_08273.

Molybdenum cofactor biosynthesis, GTP => molybdenum cofactor (module M00880, partly present):
Step 1: GTP => (8S)-3',8-Cyclo-7,8-dihydroguanosine 5'-triphosphate. Reaction R09394. No gene is listed for this step.
Step 2: (8S)-3',8-Cyclo-7,8-dihydroguanosine 5'-triphosphate => Precursor Z. Reaction R11372. No gene is listed for this step.
Step 3: Precursor Z => Molybdopterin. Precursor Z + 2 Thiocarboxy-[sulfur-carrier protein] <=> Molybdopterin + 2 Sulfur-carrier protein (R09395, EC 2.8.1.12). Catalysed by molybdopterin synthase catalytic subunit: SPRG_11363, SPRG_17371.
Step 4: Molybdopterin => Adenylated molybdopterin. ATP + Molybdopterin <=> Diphosphate + Adenylated molybdopterin (R09726, EC 2.7.7.75). Catalysed by gephyrin: SPRG_02192.
Step 5: Adenylated molybdopterin => Molybdoenzyme molybdenum cofactor. Adenylated molybdopterin + Molybdate <=> Molybdoenzyme molybdenum cofactor + AMP + H2O (R09735, EC 2.10.1.1). Catalysed by gephyrin: SPRG_02192.

Further reactions:
7,8-Dihydroneopterin 3'-triphosphate => 7,8-Dihydroneopterin. 7,8-Dihydroneopterin 3'-triphosphate + 3 H2O <=> 7,8-Dihydroneopterin + 3 Orthophosphate (R04620, EC 3.1.3.1). Catalysed by alkaline phosphatase D: SPRG_07545, SPRG_12553, SPRG_16816.
GTP => 2,5-Diamino-6-(5-phospho-D-ribosylamino)pyrimidin-4(3H)-one. GTP + 4 H2O <=> Formate + 2,5-Diamino-6-(5-phospho-D-ribosylamino)pyrimidin-4(3H)-one + 2 Orthophosphate (R00425, EC 3.5.4.25). Catalysed by 3,4-dihydroxy 2-butanone 4-phosphate synthase / GTP cyclohydrolase II: SPRG_12641, SPRG_21567.
Dihydrofolate <=> Folate. Dihydrofolate + NAD+ <=> Folate + NADH + H+ (R02235, EC 1.5.1.3). Catalysed by dihydrofolate reductase / thymidylate synthase: SPRG_06761.
Folate => Tetrahydrofolate. Tetrahydrofolate + 2 NAD+ <=> Folate + 2 NADH + 2 H+ (R00937, EC 1.5.1.3). Catalysed by dihydrofolate reductase / thymidylate synthase: SPRG_06761.
Tetrahydrofolate <=> THF-L-glutamate. ATP + Tetrahydrofolate + L-Glutamate <=> ADP + Orthophosphate + THF-L-glutamate (R00942, EC 6.3.2.17). Catalysed by folylpolyglutamate synthase: SPRG_19385; dihydrofolate synthase / folylpolyglutamate synthase: SPRG_02599.
Folate => Tetrahydrofolate. Tetrahydrofolate + 2 NADP+ <=> Folate + 2 NADPH + 2 H+ (R00940, EC 1.5.1.3). Catalysed by dihydrofolate reductase / thymidylate synthase: SPRG_06761.
Dihydrofolate <=> Folate. Dihydrofolate + NADP+ <=> Folate + NADPH + H+ (R02236, EC 1.5.1.3). Catalysed by dihydrofolate reductase / thymidylate synthase: SPRG_06761.
6-Lactoyl-5,6,7,8-tetrahydropterin => Tetrahydrobiopterin. Tetrahydrobiopterin + NADP+ <=> 6-Lactoyl-5,6,7,8-tetrahydropterin + NADPH + H+ (R01813, EC 1.1.1.153). Catalysed by sepiapterin reductase: SPRG_08273.
Tetrahydrobiopterin => 4a-Hydroxytetrahydrobiopterin. L-Phenylalanine + Tetrahydrobiopterin + Oxygen <=> L-Tyrosine + 4a-Hydroxytetrahydrobiopterin (R07211, EC 1.14.16.1). Catalysed by phenylalanine-4-hydroxylase: SPRG_00966, SPRG_08734.
4a-Hydroxytetrahydrobiopterin => Dihydrobiopterin. 4a-Hydroxytetrahydrobiopterin <=> Dihydrobiopterin + H2O (R04734, EC 4.2.1.96). Catalysed by 4a-hydroxytetrahydrobiopterin dehydratase: SPRG_04065.
Dihydrobiopterin <=> Tetrahydrobiopterin. Dihydrobiopterin + NADH + H+ <=> Tetrahydrobiopterin + NAD+ (R01793, EC 1.5.1.34). Catalysed by dihydropteridine reductase: SPRG_10628.
Dihydrobiopterin <=> Tetrahydrobiopterin. Dihydrobiopterin + NADPH + H+ <=> Tetrahydrobiopterin + NADP+ (R01794, EC 1.5.1.34). Catalysed by dihydropteridine reductase: SPRG_10628.
Sepiapterin => 7,8-Dihydrobiopterin. 7,8-Dihydrobiopterin + NADP+ <=> Sepiapterin + NADPH + H+ (R02975, EC 1.1.1.153). Catalysed by sepiapterin reductase: SPRG_08273.
6-Pyruvoyltetrahydropterin => 6-(1'-Hydroxy-2'-oxopropyl)-tetrahydropterin. 6-(1'-Hydroxy-2'-oxopropyl)-tetrahydropterin + NADP+ <=> 6-Pyruvoyltetrahydropterin + NADPH + H+ (R11763, EC 1.1.1.153). Catalysed by sepiapterin reductase: SPRG_08273.
Molybdoenzyme molybdenum cofactor => Thio-molybdenum cofactor. Molybdoenzyme molybdenum cofactor + L-Cysteine + Reduced acceptor + H+ <=> Thio-molybdenum cofactor + L-Alanine + H2O + Acceptor (R11583, EC 2.8.1.9). Catalysed by molybdenum cofactor sulfurtransferase: SPRG_02564.
Chorismate => 4-Amino-4-deoxychorismate. Chorismate + L-Glutamine <=> 4-Amino-4-deoxychorismate + L-Glutamate (R01716, EC 2.6.1.85). Catalysed by para-aminobenzoate synthetase: SPRG_12737, SPRG_16397.
THF-polyglutamate <=> THF-polyglutamate. ATP + THF-polyglutamate(n) + L-Glutamate <=> ADP + Orthophosphate + THF-polyglutamate(n+1) (R04241, EC 6.3.2.17). Catalysed by folylpolyglutamate synthase: SPRG_19385; dihydrofolate synthase / folylpolyglutamate synthase: SPRG_02599.
THF-polyglutamate => Tetrahydrofolate. THF-polyglutamate + (n-1) H2O <=> Tetrahydrofolate + (n-1) L-Glutamate (R04242, EC 3.4.19.9). Catalysed by gamma-glutamyl hydrolase: SPRG_03486, SPRG_08278, SPRG_16945, SPRG_17396.

Compounds on the reference map, across all species:
GTP; Tetrahydrofolate; 5-Phospho-alpha-D-ribose 1-diphosphate; 4-Hydroxybenzoate; Chorismate; Glycolaldehyde; Dihydrobiopterin; Tetrahydrobiopterin; Dihydrofolate; Folate; 4-Aminobenzoate; Sepiapterin; Dihydropteroate; 5,6,7,8-Tetrahydromethanopterin; 6-(Hydroxymethyl)-7,8-dihydropterin; 2,5-Diamino-6-(5-phospho-D-ribosylamino)pyrimidin-4(3H)-one; Pyrimidodiazepine; 7,8-Dihydrobiopterin; THF-polyglutamate; 6-Pyruvoyltetrahydropterin; 6-Lactoyl-5,6,7,8-tetrahydropterin; 6-Hydroxymethyl-7,8-dihydropterin diphosphate; 7,8-Dihydroneopterin; 7,8-Dihydroneopterin 3'-triphosphate; Formamidopyrimidine nucleoside triphosphate; 2,5-Diaminopyrimidine nucleoside triphosphate; Molybdopterin; Dihydroneopterin phosphate; Neopterin; 7,8-Dihydromethanopterin; 2,5-Diamino-6-(5'-triphosphoryl-3',4'-trihydroxy-2'-oxopentyl)-amino-4-oxopyrimidine; Biopterin; THF-L-glutamate; 4-Amino-4-deoxychorismate; 4a-Hydroxytetrahydrobiopterin; 7-Cyano-7-carbaguanine; 7-Aminomethyl-7-carbaguanine; Molybdoenzyme molybdenum cofactor; Precursor Z; Tetrahydrosarcinapterin; Adenylated molybdopterin; Guanylyl molybdenum cofactor; 6-Carboxy-5,6,7,8-tetrahydropterin; 7-Carboxy-7-carbaguanine; L-threo-Tetrahydrobiopterin; 4-(beta-D-Ribofuranosyl)aniline 5'-phosphate; N-[(7,8-Dihydropterin-6-yl)methyl]-4-(beta-D-ribofuranosyl)aniline 5'-phosphate; 7,8-Dihydroneopterin 2'-phosphate; 7,8-Dihydroneopterin 2',3'-cyclic phosphate; 5,6,7,8-Tetrahydromonapterin; 7,8-Dihydromonapterin; 7,8-Dihydroxanthopterin; 7,8-Dihydromonapterin 3'-triphosphate; 4-(beta-D-Ribofuranosyl)phenol 5'-phosphate; (8S)-3',8-Cyclo-7,8-dihydroguanosine 5'-triphosphate; Cytidylyl molybdenum cofactor; Thio-molybdenum cofactor; 6-(1'-Hydroxy-2'-oxopropyl)-tetrahydropterin

Modules complete in this genome:
Tetrahydrofolate biosynthesis, mediated by PTPS, GTP => THF (M00841)

Related pathways:
Purine metabolism; Phenylalanine, tyrosine and tryptophan biosynthesis; One carbon pool by folate
